# Phytohormone action > auxin > transport > polar auxin transport > regulatory kinase (PINOID)

Organism: Ceratophyllum demersum
Source: MapMan bin assignment (PLAZA 5.0)

Genes assigned to this bin (1):
- CDE05G2800

Identifier: 11.2.4.1.2
Parent bin: Phytohormone action > auxin > transport > polar auxin transport
